DUMP biosynthesis in Corynebacterium silvaticum

Class: Pyrimidine metabolism. Proteins placed by automatic annotation (unreviewed entries).

Sub-pathway: dUMP from dCTP
Step 1 of 1: dCTP deaminase (dUMP-forming) (EC 3.5.4.30). Genes: dcd (CBE74_11010, A0A0E3KUS1)
  dCTP + 2 H2O = dUMP + NH4(+) + diphosphate [RHEA:19205]

Sub-pathway: dUMP from dCTP (dUTP route)
Step 2 of 2: dUTP diphosphatase (EC 3.6.1.23). Genes: dut (CBE74_07080, A0A7U5KAA9)
  dUTP + H2O = dUMP + diphosphate + H(+) [RHEA:10248]
